A KEGG organism pathway
Organism: Acinetobacter lactucae (Prokaryotes > Bacteria > other Gammaproteobacteria > Acinetobacter)
Projected from a reference pathway through KEGG orthologs, so not all of it need apply to this organism.

## Reaction sequence 1
1) UDP => dUDP. dUDP + Thioredoxin disulfide + H2O <=> Thioredoxin + UDP (R02018, EC 1.17.4.1). Catalysed by ribonucleoside-diphosphate reductase alpha chain: OTEC02_15215; ribonucleoside-diphosphate reductase beta chain: OTEC02_15225.
2) dUDP <=> dUTP. ATP + dUDP <=> ADP + dUTP (R02331, EC 2.7.4.6). Catalysed by nucleoside-diphosphate kinase: OTEC02_16260.
3) dUTP => dUMP. dUTP + H2O <=> dUMP + Diphosphate (R02100, EC 3.6.1.23). Catalysed by dUTP diphosphatase: OTEC02_14520.
4) dUMP => dTMP. dUMP + 5,10-Methylenetetrahydrofolate <=> Dihydrofolate + dTMP (R02101, EC 2.1.1.45). Catalysed by thymidylate synthase: OTEC02_16460.
5) dTMP => dTDP. ATP + dTMP <=> ADP + dTDP (R02094, EC 2.7.4.9). Catalysed by dTMP kinase: OTEC02_04740.
6) dTDP <=> dTTP. ATP + dTDP <=> ADP + dTTP (R02093, EC 2.7.4.6). Catalysed by nucleoside-diphosphate kinase: OTEC02_16260.

## Reaction sequence 2
1) UMP <=> UDP. ATP + UMP <=> ADP + UDP (R00158, EC 2.7.4.22). Catalysed by uridylate kinase: OTEC02_07565.
2) UDP <=> UTP. ATP + UDP <=> ADP + UTP (R00156, EC 2.7.4.6). Catalysed by nucleoside-diphosphate kinase: OTEC02_16260.
3) UTP => CTP. ATP + UTP + Ammonia <=> ADP + Orthophosphate + CTP (R00571, EC 6.3.4.2). Catalysed by CTP synthase: pyrG (OTEC02_07985). Alternatively: ATP + UTP + L-Glutamine + H2O <=> ADP + Orthophosphate + CTP + L-Glutamate (R00573, EC 6.3.4.2). Catalysed by CTP synthase: pyrG.
4) CTP <=> CDP. ATP + CDP <=> ADP + CTP (R00570, EC 2.7.4.6). Catalysed by nucleoside-diphosphate kinase: OTEC02_16260.

## Reaction sequence 3
1) ADP => dADP. dADP + Thioredoxin disulfide + H2O <=> Thioredoxin + ADP (R02017, EC 1.17.4.1). Catalysed by ribonucleoside-diphosphate reductase alpha chain: OTEC02_15215; ribonucleoside-diphosphate reductase beta chain: OTEC02_15225.
2) dADP => dATP. ATP + dADP <=> ADP + dATP (R01137, EC 2.7.4.6). Catalysed by nucleoside-diphosphate kinase: OTEC02_16260.
3) New starting compound: GDP => dGDP. dGDP + Thioredoxin disulfide + H2O <=> GDP + Thioredoxin (R02019, EC 1.17.4.1). Catalysed by ribonucleoside-diphosphate reductase alpha chain: OTEC02_15215; ribonucleoside-diphosphate reductase beta chain: OTEC02_15225.
4) dGDP => dGTP. ATP + dGDP <=> ADP + dGTP (R01857, EC 2.7.4.6). Catalysed by nucleoside-diphosphate kinase: OTEC02_16260.
5) New starting compound: CDP => dCDP. dCDP + Thioredoxin disulfide + H2O <=> Thioredoxin + CDP (R02024, EC 1.17.4.1). Catalysed by ribonucleoside-diphosphate reductase alpha chain: OTEC02_15215; ribonucleoside-diphosphate reductase beta chain: OTEC02_15225.
6) dCDP <=> dCTP. ATP + dCDP <=> ADP + dCTP (R02326, EC 2.7.4.6). Catalysed by nucleoside-diphosphate kinase: OTEC02_16260.
7) New starting compound: UDP => dUDP. Reaction R02018 (OTEC02_15215, OTEC02_15225), as in step 1 of reaction sequence 1.
8) dUDP <=> dUTP. Reaction R02331 (OTEC02_16260), as in step 2 of reaction sequence 1.

## Reaction sequence 4
1) L-Glutamine => Carbamoyl phosphate. 2 ATP + L-Glutamine + HCO3- + H2O <=> 2 ADP + Orthophosphate + L-Glutamate + Carbamoyl phosphate (R00575, EC 6.3.5.5). Catalysed by carbamoyl-phosphate synthase large subunit: carB (OTEC02_04065); carbamoyl-phosphate synthase small subunit: OTEC02_04070.
2) Carbamoyl phosphate => N-Carbamoyl-L-aspartate. Carbamoyl phosphate + L-Aspartate <=> Orthophosphate + N-Carbamoyl-L-aspartate (R01397, EC 2.1.3.2). Catalysed by aspartate carbamoyltransferase catalytic subunit: OTEC02_13110.
3) N-Carbamoyl-L-aspartate <=> (S)-Dihydroorotate. (S)-Dihydroorotate + H2O <=> N-Carbamoyl-L-aspartate (R01993, EC 3.5.2.3). Catalysed by dihydroorotase: OTEC02_13105, OTEC02_13560.
4) (S)-Dihydroorotate <=> Orotate. (S)-Dihydroorotate + Quinone <=> Orotate + Hydroquinone (R01868, EC 1.3.5.2). Catalysed by dihydroorotate dehydrogenase: OTEC02_06000.
5) Orotate + 5-Phospho-alpha-D-ribose 1-diphosphate <=> Orotidine 5'-phosphate. Orotidine 5'-phosphate + Diphosphate <=> Orotate + 5-Phospho-alpha-D-ribose 1-diphosphate (R01870, EC 2.4.2.10). Catalysed by orotate phosphoribosyltransferase: OTEC02_00715.
6) Orotidine 5'-phosphate => UMP. Orotidine 5'-phosphate <=> UMP + CO2 (R00965, EC 4.1.1.23). Catalysed by orotidine-5'-phosphate decarboxylase: OTEC02_10235.

## Further reactions
Uracil => (Z)-3-Ureidoacrylate peracid. Uracil + Reduced FMN + Oxygen <=> (Z)-3-Ureidoacrylate peracid + FMN (R09936, EC 1.14.99.46). Catalysed by flavin reductase: OTEC02_15325.
3-Oxopropanoate => 3-Hydroxypropanoate. 3-Hydroxypropanoate + NADP+ <=> 3-Oxopropanoate + NADPH + H+ (R09289, EC 1.1.1.-). Catalysed by 3-hydroxy acid dehydrogenase / malonic semialdehyde reductase: OTEC02_04810.
Uracil => UMP. UMP + Diphosphate <=> Uracil + 5-Phospho-alpha-D-ribose 1-diphosphate (R00966, EC 2.4.2.9). Catalysed by uracil phosphoribosyltransferase: OTEC02_15125.
UMP => Uridine. UMP + H2O <=> Uridine + Orthophosphate (R00963, EC 3.1.3.5). Catalysed by 5'-nucleotidase: OTEC02_09455; 5'/3'-nucleotidase: OTEC02_05215.
Uridine <=> Uracil. Uridine + Orthophosphate <=> Uracil + alpha-D-Ribose 1-phosphate (R01876, EC 2.4.2.2). Catalysed by purine/pyrimidine-nucleoside phosphorylase: OTEC02_17145.
dUMP => dUDP. ATP + dUMP <=> ADP + dUDP (R02098, EC 2.7.4.9). Catalysed by dTMP kinase: OTEC02_04740.
dUMP => Deoxyuridine. dUMP + H2O <=> Deoxyuridine + Orthophosphate (R02102, EC 3.1.3.5). Catalysed by 5'-nucleotidase: OTEC02_09455; 5'/3'-nucleotidase: OTEC02_05215.
dTMP => Thymidine. dTMP + H2O <=> Thymidine + Orthophosphate (R01569, EC 3.1.3.5). Catalysed by 5'-nucleotidase: OTEC02_09455; 5'/3'-nucleotidase: OTEC02_05215.
Thymidine <=> Thymine + 2-Deoxy-D-ribose 1-phosphate. Thymidine + Orthophosphate <=> Thymine + 2-Deoxy-D-ribose 1-phosphate (R01570, EC 2.4.2.2). Catalysed by purine/pyrimidine-nucleoside phosphorylase: OTEC02_17145.
dTTP => dTMP. dTTP + H2O <=> dTMP + Diphosphate (R11323, EC 3.6.1.9, 3.6.1.-). Catalysed by nucleoside triphosphate diphosphatase: OTEC02_15885; nucleoside triphosphate pyrophosphatase: OTEC02_03560.
UTP => UMP. UTP + H2O <=> UMP + Diphosphate (R00662, EC 3.6.1.9, 3.6.1.-). Catalysed by nucleoside triphosphate diphosphatase: OTEC02_15885; nucleoside triphosphate pyrophosphatase: OTEC02_03560.
CTP => CMP. CTP + H2O <=> CMP + Diphosphate (R00515, EC 3.6.1.9, 3.6.1.-). Catalysed by nucleoside triphosphate diphosphatase: OTEC02_15885; nucleoside triphosphate pyrophosphatase: OTEC02_03560.
Cytosine <=> Cytidine. Cytidine + Orthophosphate <=> Cytosine + alpha-D-Ribose 1-phosphate (R02296, EC 2.4.2.2). Catalysed by purine/pyrimidine-nucleoside phosphorylase: OTEC02_17145.
CMP => Cytidine. CMP + H2O <=> Cytidine + Orthophosphate (R00511, EC 3.1.3.5). Catalysed by 5'-nucleotidase: OTEC02_09455; 5'/3'-nucleotidase: OTEC02_05215.
CMP <=> CDP. ATP + CMP <=> ADP + CDP (R00512, EC 2.7.4.25). Catalysed by CMP/dCMP kinase: OTEC02_10255.
dCMP => Deoxycytidine. dCMP + H2O <=> Deoxycytidine + Orthophosphate (R01664, EC 3.1.3.5). Catalysed by 5'-nucleotidase: OTEC02_09455; 5'/3'-nucleotidase: OTEC02_05215.
dCMP <=> dCDP. ATP + dCMP <=> ADP + dCDP (R01665, EC 2.7.4.25). Catalysed by CMP/dCMP kinase: OTEC02_10255.
2'-Deoxy-5-hydroxymethylcytidine-5'-diphosphate => 2'-Deoxy-5-hydroxymethylcytidine-5'-triphosphate. 2'-Deoxy-5-hydroxymethylcytidine-5'-diphosphate + ATP <=> 2'-Deoxy-5-hydroxymethylcytidine-5'-triphosphate + ADP (R00139, EC 2.7.4.6). Catalysed by nucleoside-diphosphate kinase: OTEC02_16260.
dCTP => dUTP. dCTP + H2O <=> dUTP + Ammonia (R02325, EC 3.5.4.13). Catalysed by dCTP deaminase: OTEC02_15015.
3'-UMP => Uridine. 3'-UMP + H2O <=> Uridine + Orthophosphate (R01877, EC 3.1.3.6). Catalysed by 5'/3'-nucleotidase: OTEC02_05215.
3'-CMP => Cytidine. 3'-CMP + H2O <=> Cytidine + Orthophosphate (R02370, EC 3.1.3.6). Catalysed by 5'/3'-nucleotidase: OTEC02_05215.

The pathway described above: Pyrimidine metabolism - Acinetobacter lactucae
KEGG pathway alc00240
Class: Metabolism > Nucleotide metabolism

## Modules complete in this genome
Pyrimidine ribonucleotide biosynthesis, UMP => UDP/UTP,CDP/CTP (M00052)
Deoxyribonucleotide biosynthesis, ADP/GDP/CDP/UDP => dATP/dGTP/dCTP/dUTP (M00053)
Pyrimidine deoxyribonucleotide biosynthesis, UDP => dTTP (M00938)
